# Cobalamin transport and metabolism - Kaistella flava (ex Peng et al. 2021)
KEGG pathway kfa04980
Organism: Kaistella flava (ex Peng et al. 2021) (Prokaryotes > Bacteria > Bacteroidota > Kaistella)
The steps and any description are KEGG's general ones. This genome's genes are matched to them by orthology.
Only part of this genome's gene assignments is listed here.
Class: Organismal Systems > Digestive system

Interactions and regulation (reference wiring, genes placed by orthology)
  Key: -> activation, -| inhibition, => induced expression, =| repressed expression, --- binding, -+- dissociation, ..> indirect effect, -/- lost interaction, ... state change.
  Q73A0000_10435 [MMAB] -> Cob(II)alamin (binding/association)
  Cobamide coenzyme -> scpA/Q73A0000_04560 [MUT]
  Cobamide coenzyme --- meaB
  meaB --- scpA/Q73A0000_04560 [MUT]

Genes
  metH (Q73A0000_10335): methionine synthase [K00548; EC 2.1.1.13]
  Q73A0000_10345: 5-methyltetrahydrofolate--homocysteine methyltransferase [K00548; EC 2.1.1.13]
  Q73A0000_10435: cob(I)yrinic acid a,c-diamide adenosyltransferase [K00798; EC 2.5.1.17]
  Q73A0000_04560: methylmalonyl-CoA mutase [K01847; EC 5.4.99.2]
  scpA (Q73A0000_12980): methylmalonyl-CoA mutase [K01847; EC 5.4.99.2]
  meaB (Q73A0000_13295): GTPase [K07588; EC 3.6.5.-]
